MapMan bin: Photosynthesis > photophosphorylation > chlororespiration > NADH dehydrogenase-like (NDH) complex > subcomplex B > component PnsB5/NDH18
Species: Malus domestica
Database: MapMan bin assignment (PLAZA 5.0)
Identifier: 1.1.8.1.3.5
Parent bin: Photosynthesis > photophosphorylation > chlororespiration > NADH dehydrogenase-like (NDH) complex > subcomplex B

Genes assigned to this bin (1):
- MD11G1069500
